Gut microbiome atlas model msp_0680c: Phenylalanine metabolism
Organism: Muribaculaceae bacterium sp8 (metagenomic species pangenome msp_0680c)
7 reactions.
The model file names no subsystems; reactions are grouped by the subsystem or pathway that their identifiers have in BiGG, VMH, KEGG or MetaCyc, so a group may be only a fragment of its pathway.

1. acetaldehyde:NAD+ oxidoreductase (CoA-acetylating), EC 1.2.1.10
   NAD + CoA + Acetaldehyde => NADH + Acetyl-CoA + H+  (cytosol)

2. L-Phenylalanine:2-oxoglutarate aminotransferase, EC 2.6.1.1, 2.6.1.1, 2.6.1.9, 2.6.1.5, 2.6.1.57, 2.6.1.58, 2.6.1.9
   2-Oxoglutarate + L-Phenylalanine <=> L-Glutamate + Phenylpyruvate  (cytosol)

3. S-Adenosyl-L-methionine:caffeoyl-CoA 3-O-methyltransferase, EC 2.1.1.104
   S-Adenosyl-L-methionine + Caffeoyl-CoA => S-Adenosyl-homocysteine + H+ + Feruloyl-CoA  (cytosol)

4. Phenylacetate:CoA ligase, EC 6.2.1.30
   ATP + CoA + PACT => PPi + AMP + Phenylacetyl-CoA  (cytosol)

5. 2-hydroxy-6-ketonona-2,4-dienedioic acid hydrolase, EC 3.7.1.-
   H2O + 2-Hydroxy-6-oxonona-2,4-diene-1,9-dioate => Succinate + H+ + Oxopent-4-enoate  (cytosol)

6. 2-hydroxy-6-ketononotrienedioate hydrolase, EC 3.7.1.-
   H2O + 2-Hydroxy-6-ketononatrienedioate => H+ + Fumarate + Oxopent-4-enoate  (cytosol)

7. (S)-3-hydroxyacyl-CoA:NAD+ oxidoreductase, EC 1.1.1.35
   NADH + H+ + 3-Oxoadipyl-CoA => NAD + (3S)-3-Hydroxyadipyl-CoA  (cytosol)